Organism: Heliorestis convoluta HH, genome GCF_009649955.1 (Clostridia); 3 of 4 orthologous groups of one pathway present.

- SerA, Phosphoglycerate dehydrogenase (COG0111; EC 1.1.1.95): FTV88_RS06305 (WP_153724894.1, 316 aa), FTV88_RS11175 (WP_153725695.1, 526 aa)
- SerC, Phosphoserine aminotransferase (COG1932; EC 2.6.1.52): FTV88_RS07885 (WP_153725129.1, 362 aa)
- GlyA, Glycine/serine hydroxymethyltransferase (COG0112; EC 2.1.2.1): FTV88_RS04275 (WP_153724545.1, 415 aa)
Not found in this genome: SerB (COG0560)

Pathway or system: Serine biosynthesis.
